AGORA2 Mogibacterium timidum ATCC 33093: Lysine metabolism
Organism: Mogibacterium timidum ATCC 33093
6 reactions and 3 genes.
Reactions are grouped by the subsystem they have in other AGORA2 strains.

1. Lysine biosynthesis AAA pathway 2/AcetylCoA to Lysine
   N2-Acetyl-L-aminoadipyl-delta-phosphate + NADPH => N2-Acetyl-L-aminoadipate semialdehyde + NADP+ + phosphate  (cytoplasm)
   Genes: g.212219.CDS.336
   MetaNetX MNXR22677

2. dihydrodipicolinate synthase, EC 4.3.3.7
   L-Aspartate 4-semialdehyde + Pyruvate => 2,3-Dihydrodipicolinate + 2 H2O + H+  (cytoplasm)
   MetaNetX MNXR1557

3. dihydrodipicolinate reductase (NADPH), EC 1.3.1.26
   2,3-Dihydrodipicolinate + H+ + NADPH => NADP+ + 2,3,4,5-Tetrahydrodipicolinate  (cytoplasm)
   Genes: g.212219.CDS.1521
   MetaNetX MNXR1556

4. diaminopimelate dehydrogenase
   2 H+ + NADPH + Ammonium + 2,3,4,5-Tetrahydrodipicolinate => meso-2,6-Diaminoheptanedioate + NADP+  (cytoplasm)
   MetaNetX MNXR82148

5. L-2-Amino-6-oxopimelate conversion to 2,3,4,5-Tetrahydrodipicolinate (spontaneous)
   L-2-Amino-6-oxopimelate => H2O + H+ + 2,3,4,5-Tetrahydrodipicolinate  (cytoplasm)
   MetaNetX MNXR15641

6. lysine decarboxylase, EC 4.1.1.18
   H+ + L-lysine => 1,5-Diaminopentane + CO2  (cytoplasm)
   Genes: g.212219.CDS.36
   MetaNetX MNXR3346